Anaplerotic Reactions in Psychrobacter alimentarius PAMC 27889
Subsystem of EMBL GEMs Psychrobacter alimentarius PAMC 27889, a genome-scale metabolic model of Psychrobacter alimentarius PAMC 27889. It holds 7 reactions and 8 genes.
The model file names no subsystems; reactions are grouped by the subsystem or pathway that their identifiers have in BiGG, VMH, KEGG or MetaCyc, so a group may be only a fragment of its pathway.

- Isocitrate → Glyoxylate + Succinate in the cytosol. Isocitrate lyase (EC 4.1.3.1), encoded by A3K91_RS10445 [WP_062845204_1].
- Acetyl-CoA + Glyoxylate + H2O → Coenzyme A + H+ + L-Malate in the cytosol. Malate synthase (EC 2.3.3.9), encoded by A3K91_RS10535 [WP_062845219_1].
- L-Malate + Nicotinamide adenine dinucleotide → CO2 + Nicotinamide adenine dinucleotide - reduced + Pyruvate in the cytosol. Malic enzyme (NAD) (EC 1.1.1.39), encoded by A3K91_RS07850 [WP_062844761_1].
- L-Malate + Nicotinamide adenine dinucleotide phosphate → CO2 + Nicotinamide adenine dinucleotide phosphate - reduced + Pyruvate in the cytosol. Malic enzyme (NADP) (EC 1.1.1.40), encoded by A3K91_RS07815 [WP_062844756_1].
- H2O + Diphosphate → H+ + 2 Phosphate in the cytosol. Inorganic diphosphatase (EC 3.6.1.1), encoded by mazG [WP_062843574_1] or surE [WP_062844076_1] or A3K91_RS05285 [WP_062844321_1].
- H2O + Inorganic triphosphate → H+ + Phosphate + Diphosphate in the cytosol. Inorganic triphosphatase (EC 3.6.1.25), encoded by surE [WP_062844076_1].
- CO2 + H2O + Phosphoenolpyruvate → H+ + Oxaloacetate + Phosphate in the cytosol. Phosphoenolpyruvate carboxylase (EC 4.1.1.31), encoded by ppc [WP_062844508_1].